A KEGG organism pathway
Organism: Halomonas huangheensis (Prokaryotes > Bacteria > other Gammaproteobacteria > Halomonas)
Derived from the reference map by orthology, which does not show that the pathway is active here.

[Reaction sequence 1]
Step 1: 3-Phospho-D-glycerate => 3-Phosphonooxypyruvate. 3-Phospho-D-glycerate + NAD+ <=> 3-Phosphonooxypyruvate + NADH + H+ (R01513, EC 1.1.1.95). Catalysed by D-3-phosphoglycerate dehydrogenase / 2-oxoglutarate reductase: AR456_00485, AR456_10410.
Step 2: 3-Phosphonooxypyruvate => O-Phospho-L-serine. O-Phospho-L-serine + 2-Oxoglutarate <=> 3-Phosphonooxypyruvate + L-Glutamate (R04173, EC 2.6.1.52). Catalysed by phosphoserine aminotransferase: AR456_11215.
Step 3: O-Phospho-L-serine => L-Serine. O-Phospho-L-serine + H2O <=> L-Serine + Orthophosphate (R00582, EC 3.1.3.3). Catalysed by phosphoserine phosphatase: AR456_05115.

[Reaction sequence 2 (genes listed for only part of it)]
Step 1: Glycine => L-Serine. 5,10-Methylenetetrahydrofolate + Glycine + H2O <=> Tetrahydrofolate + L-Serine (R00945, EC 2.1.2.1). Catalysed by glycine hydroxymethyltransferase: glyA (AR456_15455), glyA (AR456_04660).
Step 2: L-Serine => Hydroxypyruvate. L-Serine + Glyoxylate <=> Hydroxypyruvate + Glycine (R00588, EC 2.6.1.45). Catalysed by alanine-glyoxylate transaminase / serine-glyoxylate transaminase / serine-pyruvate transaminase: AR456_15915.
Step 3: Hydroxypyruvate => D-Glycerate. D-Glycerate + NAD+ <=> Hydroxypyruvate + NADH + H+ (R01388, EC 1.1.1.29). Catalysed by glycerate dehydrogenase: AR456_10345.
Step 4: D-Glycerate => 2-Phospho-D-glycerate. Reaction R08572. No gene is listed for this step.
Step 5: 2-Phospho-D-glycerate <=> Phosphoenolpyruvate. 2-Phospho-D-glycerate <=> Phosphoenolpyruvate + H2O (R00658, EC 4.2.1.11). Catalysed by enolase 1/2/3: eno (AR456_03195).
Step 6: Phosphoenolpyruvate => Oxaloacetate. Orthophosphate + Oxaloacetate <=> H2O + Phosphoenolpyruvate + CO2 (R00345, EC 4.1.1.31). Catalysed by phosphoenolpyruvate carboxylase: AR456_07875.
Step 7: Oxaloacetate => (S)-Malate. (S)-Malate + NAD+ <=> Oxaloacetate + NADH + H+ (R00342, EC 1.1.1.37). Catalysed by malate dehydrogenase: AR456_04850.
Step 8: (S)-Malate => L-Malyl-CoA. Reaction R01256. No gene is listed for this step.
Step 9: L-Malyl-CoA => Glyoxylate. Reaction R00473. No gene is listed for this step.
Step 10: Glyoxylate => Glycine. Reaction R00588 (AR456_15915), as in step 2 of reaction sequence 2.

[Reaction sequence 3 (genes listed for only part of it)]
Step 1: D-Ribulose 5-phosphate + Formaldehyde => D-arabino-Hex-3-ulose 6-phosphate. Reaction R05338. No gene is listed for this step.
Step 2: D-arabino-Hex-3-ulose 6-phosphate => D-Fructose 6-phosphate. Reaction R05339. No gene is listed for this step.
Step 3: D-Fructose 6-phosphate => D-Fructose 1,6-bisphosphate. ATP + D-Fructose 6-phosphate <=> ADP + D-Fructose 1,6-bisphosphate (R00756, EC 2.7.1.11). Catalysed by ATP-dependent phosphofructokinase / diphosphate-dependent phosphofructokinase: AR456_11860.
Step 4: D-Fructose 1,6-bisphosphate <=> D-Glyceraldehyde 3-phosphate. D-Fructose 1,6-bisphosphate <=> Glycerone phosphate + D-Glyceraldehyde 3-phosphate (R01068, EC 4.1.2.13). Catalysed by fructose-bisphosphate aldolase, class II: AR456_01395; fructose-bisphosphate aldolase, class I: AR456_01420.

[Further reactions]
* Acetate <=> Acetyl phosphate. ATP + Acetate <=> ADP + Acetyl phosphate (R00315, EC 2.7.2.1). Catalysed by acetate kinase: AR456_13485.
* Acetyl phosphate <=> Acetyl-CoA. Acetyl-CoA + Orthophosphate <=> CoA + Acetyl phosphate (R00230, EC 2.3.1.8). Catalysed by phosphate acetyltransferase: AR456_13610; phosphate acetyltransferase: AR456_13490.
* Acetate <=> Acetyl-CoA. ATP + Acetate + CoA <=> AMP + Diphosphate + Acetyl-CoA (R00235, EC 6.2.1.1). Catalysed by acetyl-CoA synthetase: AR456_03790, AR456_07225.
* (2R)-3-Sulfolactate => 3-Sulfopyruvate. (2R)-3-Sulfolactate + NAD+ <=> 3-Sulfopyruvate + NADH + H+ (R07136, EC 1.1.1.37). Catalysed by malate dehydrogenase: AR456_04850.
* Methanol => Formaldehyde. Methanol + 2 Ferricytochrome cL <=> Formaldehyde + 2 Ferrocytochrome cL + 2 H+ (R01146, EC 1.1.2.10). Catalysed by lanthanide-dependent methanol dehydrogenase: AR456_03050.
* L-Serine => 5,10-Methylenetetrahydromethanopterin. L-Serine + 5,6,7,8-Tetrahydromethanopterin <=> 5,10-Methylenetetrahydromethanopterin + Glycine + H2O (R09099, EC 2.1.2.1). Catalysed by glycine hydroxymethyltransferase: glyA.
* 2-Phospho-D-glycerate <=> 3-Phospho-D-glycerate (R01518, EC 5.4.2.12). Catalysed by 2,3-bisphosphoglycerate-independent phosphoglycerate mutase: AR456_00165.
* Formate => CO2. Formate + NAD+ <=> H+ + CO2 + NADH (R00519, EC 1.17.1.9). Catalysed by formate dehydrogenase major subunit: AR456_14605; formate dehydrogenase iron-sulfur subunit: AR456_14600; formate dehydrogenase subunit delta: AR456_14610; formate dehydrogenase subunit gamma: AR456_14595.
* Pyruvate => Phosphoenolpyruvate. ATP + Pyruvate + H2O <=> AMP + Phosphoenolpyruvate + Orthophosphate (R00199, EC 2.7.9.2). Catalysed by pyruvate, water dikinase: AR456_11080.
* Formaldehyde => Formate. Formaldehyde + NAD+ + H2O <=> Formate + NADH + H+ (R00604, EC 1.2.1.46). Catalysed by glutathione-independent formaldehyde dehydrogenase: AR456_15485.
* Formaldehyde <=> S-(Hydroxymethyl)glutathione. Glutathione + Formaldehyde <=> S-(Hydroxymethyl)glutathione (R06982, EC 4.4.1.22). Catalysed by S-(hydroxymethyl)glutathione synthase: AR456_12705.
* S-(Hydroxymethyl)glutathione => S-Formylglutathione. S-(Hydroxymethyl)glutathione + NAD+ <=> S-Formylglutathione + NADH + H+ (R06983, EC 1.1.1.284). Catalysed by S-(hydroxymethyl)glutathione dehydrogenase / alcohol dehydrogenase: AR456_15540.
* S-Formylglutathione => Formate. S-Formylglutathione + H2O <=> Formate + Glutathione (R00527, EC 3.1.2.12). Catalysed by S-formylglutathione hydrolase: AR456_15535.

Name of this pathway: Methane metabolism - Halomonas huangheensis
KEGG pathway hhu00680
Class: Metabolism > Energy metabolism

[Modules complete in this genome]
* Serine biosynthesis, glycerate-3P => serine (M00020)
